# Integrated stress response (ISR) signaling pathway - Actinoplanes sp. SE50
KEGG pathway acts04156
Organism: Actinoplanes sp. SE50 (Prokaryotes > Bacteria > Actinomycetota > Actinoplanes)
Derived from the reference map by orthology, which does not show that the pathway is active here.
Class: Cellular Processes > Cell growth and death

## Genes
* ACWT_0026: ATPase [K04079]
* ACWT_2490: heat shock protein 90 [K04079]
* ACWT_t14: tRNA-Met [K14230]
* ACWT_t26: tRNA-Met [K14230]
* ACWT_t64: tRNA-Met [K14230]
* ACWT_t85: tRNA-Met [K14230]
* ACWT_t86: tRNA-Met [K14230]
* ACWT_0085: chaperone protein DnaK [K04043]
* ACWT_8072: molecular chaperone Hsp70 [K04043]
* ACWT_0737: molecular chaperone GroEL [K04077; EC 5.6.1.7]
* ACWT_7855: molecular chaperone GroEL [K04077; EC 5.6.1.7]
